EMBL GEMs Halomonas anticariensis FP35 DSM 16096: Amino acids and related molecules
Organism: Halomonas anticariensis FP35 DSM 16096
5 reactions and 4 genes.
The model file names no subsystems; reactions are grouped by the subsystem or pathway that their identifiers have in BiGG, VMH, KEGG or MetaCyc, so a group may be only a fragment of its pathway.

reaction | equation | compartment | EC | gene rule | PMID
Dihydroxy acid dehydratase  2 3 dihydroxy 3 methylpentanoate | (R)-2,3-Dihydroxy-3-methylpentanoate -> H2O + R 2 Oxo 3 methylpentanoate | cytosol | - | WP_027947514.1 | -
Isoleucine dehydrogenase | H2O + L-Isoleucine + NAD+ <-> H+ + NADH + Ammonium + R 2 Oxo 3 methylpentanoate | cytosol | 1.4.1.20, 1.4.1.9 | WP_016415103.1 | -
Histidinol phosphate transaminase | L-Glutamate + 3-(Imidazol-4-yl)-2-oxopropyl phosphate -> 2-Oxoglutarate + H+ + L-Histidinol phosphate | cytosol | 2.6.1.9 | WP_016418177.1 | -
L methionine S oxide reductase  trdrd | Reduced thioredoxin + L Methionine S oxide -> H2O + L-Methionine + Oxidized thioredoxin | cytosol | 1.8.4.13, 1.8.4.14 | WP_051149320.1 | -
L methionine S oxide reductase  H2O2 | Hydrogen peroxide + L-Methionine -> H2O + L Methionine S oxide | cytosol | - | WP_051149320.1 | -